NAD(+) biosynthesis in Certhia brachydactyla

Class: Cofactor biosynthesis. Proteins placed by automatic annotation (unreviewed entries).

Sub-pathway: nicotinamide D-ribonucleotide from 5-phospho-alpha-D-ribose 1-diphosphate and nicotinamide
Step 1 of 1: nicotinamide phosphoribosyltransferase (EC 2.4.2.12). Genes: Nampt (CERBRA_R13991, A0A7L1VVD8)
  beta-nicotinamide D-ribonucleotide + diphosphate = 5-phospho-alpha-D-ribose 1-diphosphate + nicotinamide + H(+) [RHEA:16149]

Sub-pathway: nicotinate D-ribonucleotide from nicotinate
Step 1 of 1: nicotinate phosphoribosyltransferase (EC 6.3.4.21). Genes: Naprt (CERBRA_R01992, A0A7L1WIR6)
  5-phospho-alpha-D-ribose 1-diphosphate + nicotinate + ATP + H2O = nicotinate beta-D-ribonucleotide + ADP + phosphate + diphosphate [RHEA:36163]

Sub-pathway: deamido-NAD(+) from nicotinate D-ribonucleotide
Step 1 of 1: nicotinate-nucleotide adenylyltransferase (EC 2.7.7.18); nicotinamide-nucleotide adenylyltransferase (EC 2.7.7.1). Genes: Nmnat2 (CERBRA_R05095, A0A7L1W503), Nmnat3 (CERBRA_R12777, A0A7L1WBM5), Nmnat1 (CERBRA_R13761, A0A7L1WIN3)
  nicotinate beta-D-ribonucleotide + ATP + H(+) = deamido-NAD(+) + diphosphate [RHEA:22860]
  beta-nicotinamide D-ribonucleotide + ATP + H(+) = diphosphate + NAD(+) [RHEA:21360]

Not placed at a step:
Other members. Genes: Nadsyn1 (CERBRA_R08403, A0A7L1VTM3), Qprt (CERBRA_R05986, A0A7L1WVT8)
